IMP biosynthesis via de novo pathway in Endozoicomonas numazuensis

Class: Purine metabolism. Proteins placed by automatic annotation (unreviewed entries).

Sub-pathway: IMP from 5-formamido-1-(5-phospho-D-ribosyl)imidazole-4-carboxamide
Step 1 of 1: IMP cyclohydrolase (EC 3.5.4.10); phosphoribosylaminoimidazolecarboxamide formyltransferase (EC 2.1.2.3). Genes: purH (GZ78_02405, A0A081NKF1)
  IMP + H2O = 5-formamido-1-(5-phospho-D-ribosyl)imidazole-4-carboxamide [RHEA:18445]
  (6R)-10-formyltetrahydrofolate + 5-amino-1-(5-phospho-beta-D-ribosyl)imidazole-4-carboxamide = 5-formamido-1-(5-phospho-D-ribosyl)imidazole-4-carboxamide + (6S)-5,6,7,8-tetrahydrofolate [RHEA:22192]

Sub-pathway: N(1)-(5-phospho-D-ribosyl)glycinamide from 5-phospho-alpha-D-ribose 1-diphosphate
Step 1 of 2: amidophosphoribosyltransferase (EC 2.4.2.14). Genes: purF (GZ78_26285, A0A081N3P6)
  5-phospho-beta-D-ribosylamine + L-glutamate + diphosphate = 5-phospho-alpha-D-ribose 1-diphosphate + L-glutamine + H2O [RHEA:14905]
Step 2 of 2: phosphoribosylamine--glycine ligase (EC 6.3.4.13). Genes: purD (GZ78_02410, A0A081NKF2)
  5-phospho-beta-D-ribosylamine + glycine + ATP = N(1)-(5-phospho-beta-D-ribosyl)glycinamide + ADP + phosphate + H(+) [RHEA:17453]

Sub-pathway: N(2)-formyl-N(1)-(5-phospho-D-ribosyl)glycinamide from N(1)-(5-phospho-D-ribosyl)glycinamide (10-formyl THF route)
Step 1 of 1: phosphoribosylglycinamide formyltransferase 1 (EC 2.1.2.2). Genes: purN (GZ78_18735, A0A081NE58)
  N(1)-(5-phospho-beta-D-ribosyl)glycinamide + (6R)-10-formyltetrahydrofolate = N(2)-formyl-N(1)-(5-phospho-beta-D-ribosyl)glycinamide + (6S)-5,6,7,8-tetrahydrofolate + H(+) [RHEA:15053]

Sub-pathway: 5-amino-1-(5-phospho-D-ribosyl)imidazole from N(2)-formyl-N(1)-(5-phospho-D-ribosyl)glycinamide
Step 1 of 2: phosphoribosylformylglycinamidine synthase (EC 6.3.5.3). Genes: purL (GZ78_07945, A0A081NMW3)
  N(2)-formyl-N(1)-(5-phospho-beta-D-ribosyl)glycinamide + L-glutamine + ATP + H2O = 2-formamido-N(1)-(5-O-phospho-beta-D-ribosyl)acetamidine + L-glutamate + ADP + phosphate + H(+) [RHEA:17129]
Step 2 of 2: phosphoribosylformylglycinamidine cyclo-ligase (EC 6.3.3.1). Genes: purM (GZ78_18730, A0A081NE57)
  2-formamido-N(1)-(5-O-phospho-beta-D-ribosyl)acetamidine + ATP = 5-amino-1-(5-phospho-beta-D-ribosyl)imidazole + ADP + phosphate + H(+) [RHEA:23032]

Sub-pathway: 5-amino-1-(5-phospho-D-ribosyl)imidazole-4-carboxylate from 5-amino-1-(5-phospho-D-ribosyl)imidazole (N5-CAIR route)
Step 1 of 2: 5-(carboxyamino)imidazole ribonucleotide synthase (EC 6.3.4.18). Genes: purK (GZ78_22555, A0A081NDT9)
  5-amino-1-(5-phospho-beta-D-ribosyl)imidazole + hydrogencarbonate + ATP = 5-carboxyamino-1-(5-phospho-D-ribosyl)imidazole + ADP + phosphate + 2 H(+) [RHEA:19317]
Step 2 of 2: 5-(carboxyamino)imidazole ribonucleotide mutase (EC 5.4.99.18). Genes: purE (GZ78_22550, A0A081NDT8)
  5-carboxyamino-1-(5-phospho-D-ribosyl)imidazole + H(+) = 5-amino-1-(5-phospho-D-ribosyl)imidazole-4-carboxylate [RHEA:13193]

Sub-pathway: 5-amino-1-(5-phospho-D-ribosyl)imidazole-4-carboxamide from 5-amino-1-(5-phospho-D-ribosyl)imidazole-4-carboxylate
Step 1 of 2: phosphoribosylaminoimidazolesuccinocarboxamide synthase (EC 6.3.2.6). Genes: purC (GZ78_18390, A0A081NE02)
  5-amino-1-(5-phospho-D-ribosyl)imidazole-4-carboxylate + L-aspartate + ATP = (2S)-2-[5-amino-1-(5-phospho-beta-D-ribosyl)imidazole-4-carboxamido]succinate + ADP + phosphate + 2 H(+) [RHEA:22628]
Step 2 of 2: adenylosuccinate lyase (EC 4.3.2.2). Genes: GZ78_27755 (A0A081N1A4)
  (2S)-2-[5-amino-1-(5-phospho-beta-D-ribosyl)imidazole-4-carboxamido]succinate = 5-amino-1-(5-phospho-beta-D-ribosyl)imidazole-4-carboxamide + fumarate [RHEA:23920]
  N(6)-(1,2-dicarboxyethyl)-AMP = fumarate + AMP [RHEA:16853]

Sub-pathway: formate from 10-formyl-5,6,7,8-tetrahydrofolate
Step 1 of 1: formyltetrahydrofolate deformylase (EC 3.5.1.10). Genes: purU (GZ78_22785, A0A081NDX4)
  (6R)-10-formyltetrahydrofolate + H2O = (6S)-5,6,7,8-tetrahydrofolate + formate + H(+) [RHEA:19833]
